L-tryptophan biosynthesis in Candidatus Chryseopegocella kryptomonas

Class: Amino-acid biosynthesis. Proteins placed by automatic annotation (unreviewed entries).

Sub-pathway: L-tryptophan from chorismate
Step 1 of 5: anthranilate synthase (EC 4.1.3.27). Genes: trpE (JGI23_00372, A0A0P1MQF8)
  chorismate + L-glutamine = anthranilate + pyruvate + L-glutamate + H(+) [RHEA:21732]
Step 2 of 5: anthranilate phosphoribosyltransferase (EC 2.4.2.18). Genes: trpD (JGI23_01210, A0A0P1NTD0)
  N-(5-phospho-beta-D-ribosyl)anthranilate + diphosphate = 5-phospho-alpha-D-ribose 1-diphosphate + anthranilate [RHEA:11768]
Step 3 of 5: phosphoribosylanthranilate isomerase (EC 5.3.1.24). Genes: trpF (JGI23_01207, A0A0P1NT95)
  N-(5-phospho-beta-D-ribosyl)anthranilate = 1-(2-carboxyphenylamino)-1-deoxy-D-ribulose 5-phosphate [RHEA:21540]
Step 4 of 5: indole-3-glycerol-phosphate synthase (EC 4.1.1.48). Genes: trpC (JGI23_01208, A0A0P1NT83)
  1-(2-carboxyphenylamino)-1-deoxy-D-ribulose 5-phosphate + H(+) = (1S,2R)-1-C-(indol-3-yl)glycerol 3-phosphate + CO2 + H2O [RHEA:23476]
Step 5 of 5: tryptophan synthase (EC 4.2.1.20). Genes: trpB (JGI23_01206, A0A0N7MXR8), trpA (JGI23_00962, A0A0P1MYU3)
  (1S,2R)-1-C-(indol-3-yl)glycerol 3-phosphate + L-serine = D-glyceraldehyde 3-phosphate + L-tryptophan + H2O [RHEA:10532]
